Fatty Acid Degradation in Microbacterium aurum KACC 15219
Subsystem of EMBL GEMs Microbacterium aurum KACC 15219, a genome-scale metabolic model of Microbacterium aurum KACC 15219. It holds 3 reactions and 6 genes.
The model file names no subsystems; reactions are grouped by the subsystem or pathway that their identifiers have in BiGG, VMH, KEGG or MetaCyc, so a group may be only a fragment of its pathway.

- Crotonoyl-CoA + H+ + NADH => Butanoyl-CoA + NAD+ in the cytosol. Acyl-CoA dehydrogenase (butanoyl-CoA) (EC 1.3.99.2), encoded by BOH66_RS02025 [WP_076688822_1] or BOH66_RS10490 [WP_076690939_1] or WP_084201942.1.
- H+ + Trans-Hex-2-enoyl-CoA + NADH => Hexanoyl-CoA (n-C6:0CoA) + NAD+ in the cytosol. Acyl-CoA dehydrogenase (hexanoyl-CoA) (EC 1.3.1.44), encoded by BOH66_RS02025 [WP_076688822_1].
- ATP + CoA + Tetradecanoate (n-C14:0) => AMP + Diphosphate + Tetradecanoyl-CoA (n-C14:0CoA) in the cytosol. Fatty acid  CoA ligase  tetradecanoate, encoded by BOH66_RS06095 [WP_076690187_1] or BOH66_RS08085 [WP_076690519_1] or BOH66_RS08975 [WP_076690674_1].